# Lysine biosynthesis - Natronosalvus rutilus
KEGG pathway sawl00300
Organism: Natronosalvus rutilus (Prokaryotes > Archaea > Methanobacteriota > Natronosalvus)
Derived from the reference map by orthology, which does not show that the pathway is active here.
Class: Metabolism > Amino acid metabolism

Lysine biosynthesis, succinyl-DAP pathway, aspartate => lysine (module M00016, partly present):
1. L-Aspartate => 4-Phospho-L-aspartate. ATP + L-Aspartate <=> ADP + 4-Phospho-L-aspartate (R00480, EC 2.7.2.4). Catalysed by aspartate kinase: NGM29_01095.
2. 4-Phospho-L-aspartate => L-Aspartate 4-semialdehyde. L-Aspartate 4-semialdehyde + Orthophosphate + NADP+ <=> 4-Phospho-L-aspartate + NADPH + H+ (R02291, EC 1.2.1.11). Catalysed by aspartate-semialdehyde dehydrogenase: asd (NGM29_13545).
3. L-Aspartate 4-semialdehyde => (2S,4S)-4-Hydroxy-2,3,4,5-tetrahydrodipicolinate. L-Aspartate 4-semialdehyde + Pyruvate <=> (2S,4S)-4-Hydroxy-2,3,4,5-tetrahydrodipicolinate + H2O (R10147, EC 4.3.3.7). Catalysed by 4-hydroxy-tetrahydrodipicolinate synthase: dapA (NGM29_05275), NGM29_07385, NGM29_07550, NGM29_11705, NGM29_12795.
4. (2S,4S)-4-Hydroxy-2,3,4,5-tetrahydrodipicolinate => 2,3,4,5-Tetrahydrodipicolinate. 2,3,4,5-Tetrahydrodipicolinate + NAD+ + H2O <=> (2S,4S)-4-Hydroxy-2,3,4,5-tetrahydrodipicolinate + NADH + H+ (R04198, EC 1.17.1.8). Catalysed by 4-hydroxy-tetrahydrodipicolinate reductase: dapB (NGM29_05270). Alternatively: 2,3,4,5-Tetrahydrodipicolinate + NADP+ + H2O <=> (2S,4S)-4-Hydroxy-2,3,4,5-tetrahydrodipicolinate + NADPH + H+ (R04199, EC 1.17.1.8). Catalysed by 4-hydroxy-tetrahydrodipicolinate reductase: dapB.
5. 2,3,4,5-Tetrahydrodipicolinate => N-Succinyl-2-L-amino-6-oxoheptanedioate. Succinyl-CoA + 2,3,4,5-Tetrahydrodipicolinate + H2O <=> CoA + N-Succinyl-2-L-amino-6-oxoheptanedioate (R04365, EC 2.3.1.117). Catalysed by 2,3,4,5-tetrahydropyridine-2,6-dicarboxylate N-succinyltransferase: NGM29_05265.
6. N-Succinyl-2-L-amino-6-oxoheptanedioate <=> N-Succinyl-LL-2,6-diaminoheptanedioate. Reaction R04475. No gene is listed for this step.
7. N-Succinyl-LL-2,6-diaminoheptanedioate => LL-2,6-Diaminoheptanedioate. N-Succinyl-LL-2,6-diaminoheptanedioate + H2O <=> Succinate + LL-2,6-Diaminoheptanedioate (R02734, EC 3.5.1.18). Catalysed by succinyl-diaminopimelate desuccinylase: NGM29_04815, NGM29_08200, NGM29_05250.
8. LL-2,6-Diaminoheptanedioate <=> meso-2,6-Diaminoheptanedioate (R02735, EC 5.1.1.7). Catalysed by diaminopimelate epimerase: dapF (NGM29_05255).
9. meso-2,6-Diaminoheptanedioate => L-Lysine. meso-2,6-Diaminoheptanedioate <=> L-Lysine + CO2 (R00451, EC 4.1.1.20). Catalysed by diaminopimelate decarboxylase: lysA (NGM29_05260).

Lysine biosynthesis, mediated by LysW, 2-aminoadipate => lysine (module M00031, partly present):
1. L-2-Aminoadipate => LysW-gamma-L-alpha-aminoadipate. Reaction R09775. No gene is listed for this step.
2. LysW-gamma-L-alpha-aminoadipate => LysW-gamma-L-alpha-aminoadipyl 6-phosphate. LysW-gamma-L-alpha-aminoadipate + ATP <=> LysW-gamma-L-alpha-aminoadipyl 6-phosphate + ADP (R09776, EC 2.7.2.17). Catalysed by [amino group carrier protein]-L-2-aminoadipate/L-glutamate 6-kinase: NGM29_05195.
3. LysW-gamma-L-alpha-aminoadipyl 6-phosphate => LysW-gamma-L-alpha-aminoadipate 6-semialdehyde. LysW-gamma-L-alpha-aminoadipyl 6-phosphate + NADPH + H+ <=> LysW-gamma-L-alpha-aminoadipate 6-semialdehyde + NADP+ + Orthophosphate (R09777, EC 1.2.1.103). Catalysed by [amino group carrier protein]-6-phospho-L-2-aminoadipate/5-phospho-L-glutamate reductase: argC (NGM29_05190).
4. LysW-gamma-L-alpha-aminoadipate 6-semialdehyde => LysW-gamma-L-lysine. LysW-gamma-L-alpha-aminoadipate 6-semialdehyde + L-Glutamate <=> LysW-gamma-L-lysine + 2-Oxoglutarate (R09778, EC 2.6.1.118). Catalysed by [amino-group carrier protein]-gamma-(L-lysyl/L-ornithyl)-L-glutamate aminotransferase: NGM29_05200.
5. LysW-gamma-L-lysine => L-Lysine. LysW-gamma-L-lysine + H2O <=> L-Lysine + alpha-Aminoadipate carrier protein LysW (R09779, EC 3.5.1.130). Catalysed by [amino group carrier protein]-lysine/ornithine hydrolase: NGM29_05205.

Further reactions:
- L-Homoserine <=> L-Aspartate 4-semialdehyde. L-Homoserine + NAD+ <=> L-Aspartate 4-semialdehyde + NADH + H+ (R01773, EC 1.1.1.3). Catalysed by homoserine dehydrogenase: NGM29_09230.
- L-Homoserine <=> L-Aspartate 4-semialdehyde. L-Homoserine + NADP+ <=> L-Aspartate 4-semialdehyde + NADPH + H+ (R01775, EC 1.1.1.3). Catalysed by homoserine dehydrogenase: NGM29_09230.

Other genes on the map:
- lysW (NGM29_05180): lysine biosynthesis protein LysW [K05826]
